Organism: Tripterygium wilfordii
Source: MapMan bin assignment (PLAZA 5.0)

Genes assigned to this bin (5):
TWI38G1451, TWI59G1017, TWI15G1131, TWI14G0447, TWI63G0982

MapMan bin: Lipid metabolism > lipid degradation > phospholipase activities > phospholipase A2 activities > phospholipase A2 (pPLA2-III)
Identifier: 5.7.2.2.4
Parent bin: Lipid metabolism > lipid degradation > phospholipase activities > phospholipase A2 activities
